AGORA2 Blautia producta ERR171261: Folate metabolism
Organism: Blautia producta ERR171261
20 reactions and 16 genes.

1. alkaline phosphatase (Dihydroneopterin), EC 3.1.3.1
   7,8-dihydroneopterin 3-triphosphate(4-) + 3 H2O -> Dihydroneopterin + 2 H+ + 3 phosphate  (cytosol)
   Genes: ERR171261.contigs.RAST.CDS.2086 or ERR171261.contigs.RAST.CDS.4893

2. Meso-diaminopimelate D-dehydrogenase, EC 1.4.1.16
   meso-2,6-Diaminoheptanedioate + H2O + NADP+ <-> H+ + L-2-Amino-6-oxopimelate + NADPH + Ammonium  (cytosol)
   Genes: ERR171261.contigs.RAST.CDS.1118

3. dihydropteroate synthase, EC 2.5.1.15
   2-Amino-4-hydroxy-6-hydroxymethyl-7,8-dihydropteridine + 4-Aminobenzoate -> Dihydropteroate + H2O  (cytosol)
   Genes: ERR171261.contigs.RAST.CDS.4892

4. dihydrofolate synthase, EC 6.3.2.12
   ATP + Dihydropteroate + L-glutamate -> ADP + 7,8-Dihydrofolate + H+ + phosphate  (cytosol)
   Genes: (ERR171261.contigs.RAST.CDS.4895 or ERR171261.contigs.RAST.CDS.1688) and (ERR171261.contigs.RAST.CDS.1688 or ERR171261.contigs.RAST.CDS.4895)

5. dihydrofolate reductase, EC 1.5.1.3
   7,8-Dihydrofolate + NADP+ <-> Folate + NADPH  (cytosol)
   Genes: ERR171261.contigs.RAST.CDS.4902 or ERR171261.contigs.RAST.CDS.4903

6. Dihydrofolate Reductase, EC 1.5.1.3
   7,8-Dihydrofolate + H+ + NADPH <-> NADP+ + 5,6,7,8-Tetrahydrofolate  (cytosol)
   Genes: ERR171261.contigs.RAST.CDS.4902 or ERR171261.contigs.RAST.CDS.4903

7. TetrahydrofolateL-glutamate gamma-ligase (ADP-forming), EC 6.3.2.17
   ATP + L-glutamate + 5,6,7,8-Tetrahydrofolate -> ADP + H+ + phosphate + Tetrahydrofolyl-[Glu](2)  (cytosol)
   Genes: (ERR171261.contigs.RAST.CDS.1688 or ERR171261.contigs.RAST.CDS.4895) and (ERR171261.contigs.RAST.CDS.1688 or ERR171261.contigs.RAST.CDS.4895)

8. Formate-Tetrahydrofolate Ligase, EC 6.3.2.17
   ATP + Formate + 5,6,7,8-Tetrahydrofolate -> 10-Formyltetrahydrofolate + ADP + phosphate  (cytosol)
   Genes: ERR171261.contigs.RAST.CDS.3405

9. Folylpolyglutamate Synthetase (10Fthf), EC 6.3.2.17
   10-Formyltetrahydrofolate + ATP + 4 L-glutamate -> 10-formyltetrahydrofolate-[Glu](5) + ADP + 3 H2O + H+ + phosphate  (cytosol)
   Genes: (ERR171261.contigs.RAST.CDS.1688 or ERR171261.contigs.RAST.CDS.4895) and (ERR171261.contigs.RAST.CDS.1688 or ERR171261.contigs.RAST.CDS.4895)

10. Methenyltetrahydrofolate Cyclohydrolase, EC 3.5.4.9
   H2O + 5,10-Methenyltetrahydrofolate <-> 10-Formyltetrahydrofolate + H+  (cytosol)
   Genes: ERR171261.contigs.RAST.CDS.3405 or (ERR171261.contigs.RAST.CDS.609 and ERR171261.contigs.RAST.CDS.609)

11. Glutamate formiminotransferase (EC 2.1.2.5) @ Glutamate formyltransferase
   5-Formiminotetrahydrofolate + L-glutamate <-> N-Formimidoyl-L-glutamate + H+ + 5,6,7,8-Tetrahydrofolate  (cytosol)
   Genes: ERR171261.contigs.RAST.CDS.4227

12. Formiminotetrahydrofolate Cyclodeaminase (Ec 4.3.1.4), EC 3.2.1.18
   5-Formiminotetrahydrofolate + 2 H+ <-> 5,10-Methenyltetrahydrofolate + Ammonium  (cytosol)
   Genes: ERR171261.contigs.RAST.CDS.608 or ERR171261.contigs.RAST.CDS.4228

13. Methylenetetrahydrofolate Dehydrogenase (NADP), EC 1.5.1.5
   5,10-Methylenetetrahydrofolate + NADP+ <-> 5,10-Methenyltetrahydrofolate + NADPH  (cytosol)
   Genes: ERR171261.contigs.RAST.CDS.609 and ERR171261.contigs.RAST.CDS.609

14. 2-amino-4-hydroxy-6-hydroxymethyldihydropteridine diphosphokinase, EC 2.7.6.3
   2-Amino-4-hydroxy-6-hydroxymethyl-7,8-dihydropteridine + ATP -> 2-Amino-4-hydroxy-6-hydroxymethyl-7,8-dihydropteridine diphosphate + AMP + H+  (cytosol)
   Genes: ERR171261.contigs.RAST.CDS.4891

15. dihydropteroate synthase, EC 2.5.1.15
   2-Amino-4-hydroxy-6-hydroxymethyl-7,8-dihydropteridine diphosphate + 4-Aminobenzoate -> Dihydropteroate + Diphosphate  (cytosol)
   Genes: ERR171261.contigs.RAST.CDS.4892

16. methylenetetrahydrofolate reductase NADPH2, EC 1.5.1.20
   5-Methyltetrahydrofolate + NADP+ <-> 2 H+ + 5,10-Methylenetetrahydrofolate + NADPH  (cytosol)
   Genes: ERR171261.contigs.RAST.CDS.597

17. GTP 7, 8-8, 9-Dihydrolase, EC 3.5.4.16
   GTP + H2O -> Formamidopyrimidine nucleoside triphosphate  (cytosol)
   Genes: ERR171261.contigs.RAST.CDS.4894

18. Formamidopyrimidine Nucleoside Triphosphate 7, 8-8, 9-Dihydrolase, EC 3.5.4.16
   Formamidopyrimidine nucleoside triphosphate + H2O -> 2,5-Diaminopyrimidine nucleoside triphosphate + Formate + H+  (cytosol)
   Genes: ERR171261.contigs.RAST.CDS.4894

19. GTP 7, 8-8, 9-Dihydrolase, EC 3.5.4.16
   2,5-Diaminopyrimidine nucleoside triphosphate -> 2,5-Diamino-6-(5-triphosphoryl-3,4-trihydroxy-2-oxopentyl)- amino-4-oxopyrimidine  (cytosol)
   Genes: ERR171261.contigs.RAST.CDS.4894

20. 2-Amino-4-Hydroxy-6- (Erythro-1, 2, 3-Trihydroxypropyl) Dihydropteridine Triphosphate 7, 8-8, 9-Dihydrolase, EC 3.5.4.16
   7,8-dihydroneopterin 3-triphosphate(4-) + H2O -> 2,5-Diamino-6-(5-triphosphoryl-3,4-trihydroxy-2-oxopentyl)- amino-4-oxopyrimidine  (cytosol)
   Genes: ERR171261.contigs.RAST.CDS.4894